A KEGG organism pathway
Organism: Lachancea thermotolerans (Eukaryotes > Fungi > Ascomycetes > Saccharomycetes)
Genes are placed on KEGG's reference pathway by orthology. The organism may not use every step.

Interactions and regulation (reference wiring, genes placed by orthology):
  Key: -> activation, -| inhibition, => induced expression, =| repressed expression, --- binding, -+- dissociation, ..> indirect effect, -/- lost interaction, ... state change.
  KLTH0H04862g [MFAL] -> KLTH0A03256g [STE2]
  KLTH0A03256g [STE2] -> KLTH0C01122g [GPA1]
  KLTH0C01122g [GPA1] -+- the complex of KLTH0F07678g [GNG] + KLTH0D10186g [GNB1]
  the complex of KLTH0F07678g [GNG] + KLTH0D10186g [GNB1] -> KLTH0F05082g [FAR1]; the complex of KLTH0D06006g [PAK1] + KLTH0A01320g [CLA4]
  the complex of KLTH0F07678g [GNG] + KLTH0D10186g [GNB1] --- KLTH0G14080g [STE5]
  KLTH0F05082g [FAR1] --- KLTH0D01166g [CDC24]
  KLTH0D01166g [CDC24] -> KLTH0F07920g [CDC42]
  KLTH0F07920g [CDC42] -> the complex of KLTH0D06006g [PAK1] + KLTH0A01320g [CLA4]; KLTH0F02376g [BNI1]
  KLTH0B06204g [CSNK1] -| KLTH0A03256g [STE2]; KLTH0F04444g [STE3] (phosphorylation)
  KLTH0F04444g [STE3] -> KLTH0C01122g [GPA1]
  KLTH0E06908g [NEDD4] -| KLTH0A03256g [STE2]; KLTH0F04444g [STE3] (ubiquitination)
  KLTH0F18436g [SST2] -| KLTH0C01122g [GPA1]
  KLTH0F15598g [RGA1_2] -| KLTH0F07920g [CDC42]
  KLTH0D09526g [BEM3] -| KLTH0F07920g [CDC42]
  KLTH0E12518g [BEM1] --- KLTH0F07920g [CDC42]; the complex of KLTH0D06006g [PAK1] + KLTH0A01320g [CLA4]; KLTH0D01166g [CDC24]
  KLTH0D06006g [PAK1] -> KLTH0E04334g [STE11] (phosphorylation)
  KLTH0E04334g [STE11] -> KLTH0H01584g [STE7] (phosphorylation)
  KLTH0H01584g [STE7] -> KLTH0G17512g [ERK]/KLTH0H08316g [ERK] (phosphorylation)
  KLTH0G17512g [ERK]/KLTH0H08316g [ERK] -> KLTH0F02376g [BNI1]; KLTH0E03586g [STE12]; KLTH0F05082g [FAR1] (phosphorylation)
  KLTH0G17512g [ERK]/KLTH0H08316g [ERK] -| KLTH0E11594g [DIG1] (phosphorylation)
  KLTH0E11594g [DIG1] -| KLTH0E03586g [STE12]
  KLTH0E03586g [STE12] --- KLTH0B04026g [MCM1]
  KLTH0E03586g [STE12] => KLTH0F01540g [FUS1]
  KLTH0F05082g [FAR1] -| the complex of KLTH0A05632g [CLN2] + KLTH0E11924g [CDC28]
  KLTH0F01364g [STE50] --- KLTH0E04334g [STE11]
  KLTH0A04862g [PTP2_3]/KLTH0D09988g [PTP2_3] -| KLTH0G17512g [ERK]/KLTH0H08316g [ERK] (dephosphorylation)
  KLTH0G09702g [MSG5] -| KLTH0G17512g [ERK]/KLTH0H08316g [ERK] (dephosphorylation)
  KLTH0C09548g [PDPK1]/KLTH0G05214g [PDPK1] -> KLTH0C05478g [PRKCA] (phosphorylation)
  KLTH0C05478g [PRKCA] -> KLTH0D03454g [BCK1] (phosphorylation)
  KLTH0D03454g [BCK1] -> KLTH0D10670g [MKK1_2] (phosphorylation)
  KLTH0D10670g [MKK1_2] -> KLTH0G06974g [MAPK7] (phosphorylation)
  KLTH0G06974g [MAPK7] -> KLTH0E13156g [RLM1] (phosphorylation)
  KLTH0G06974g [MAPK7] -> KLTH0H10934g [PAF1]; the complex of KLTH0C06270g [SWI4] + KLTH0F01826g [SWI6]
  KLTH0G06974g [MAPK7] -| KLTH0D08690g [MIH1] (indirect effect)
  KLTH0D08690g [MIH1] -> the complex of KLTH0E11924g [CDC28] + KLTH0E05192g [CLB2] (dephosphorylation)
  KLTH0H10934g [PAF1] => KLTH0B09856g [1,3-beta-glucan synthase]/KLTH0G17754g [1,3-beta-glucan synthase]
  KLTH0E13156g [RLM1] => KLTH0B09856g [1,3-beta-glucan synthase]/KLTH0G17754g [1,3-beta-glucan synthase]
  KLTH0A04862g [PTP2_3]/KLTH0D09988g [PTP2_3] -| KLTH0G06974g [MAPK7] (dephosphorylation)
  KLTH0G09702g [MSG5] -| KLTH0G06974g [MAPK7] (dephosphorylation)
  KLTH0C09196g [WSC]/KLTH0F12518g [WSC] -> KLTH0D13574g [ROM1_2]
  KLTH0D13574g [ROM1_2] -> KLTH0F18590g [RHOA]/KLTH0F18612g [RHOA]
  KLTH0F18590g [RHOA]/KLTH0F18612g [RHOA] -> KLTH0C05478g [PRKCA]; the complex of KLTH0E00704g [BNR1] + KLTH0F02376g [BNI1]
  KLTH0G17226g [MID2] -> KLTH0D13574g [ROM1_2]
  KLTH0D15752g [TUS1] -> KLTH0F18590g [RHOA]/KLTH0F18612g [RHOA]
  KLTH0H07282g [BEM2] -| KLTH0F18590g [RHOA]/KLTH0F18612g [RHOA]
  KLTH0F15092g [SAC7] -| KLTH0F18590g [RHOA]/KLTH0F18612g [RHOA]
  KLTH0H08602g [SPA2] -> KLTH0D10670g [MKK1_2]; KLTH0G06974g [MAPK7]
  KLTH0F01826g [SWI6] => KLTH0B09856g [1,3-beta-glucan synthase]/KLTH0G17754g [1,3-beta-glucan synthase]
  the complex of KLTH0E08844g [MSB2] + KLTH0G03696g [HKR1] -> KLTH0F07920g [CDC42]
  KLTH0F07920g [CDC42] -> the complex of KLTH0A01320g [CLA4] + KLTH0D06006g [PAK1]
  KLTH0F07920g [CDC42] --- KLTH0F01364g [STE50]
  the complex of KLTH0A01320g [CLA4] + KLTH0D06006g [PAK1] -> KLTH0E04334g [STE11] (phosphorylation)
  KLTH0E04334g [STE11] -> KLTH0F05918g [PBS2] (phosphorylation)
  KLTH0F05918g [PBS2] -> KLTH0G12738g [P38] (phosphorylation)
  KLTH0G12738g [P38] -> KLTH0H03498g [HOT1]; KLTH0D08734g [MSN2_4]; KLTH0G19228g [SIC1] (phosphorylation)
  KLTH0G12738g [P38] -| KLTH0B06732g [SKO1]; the complex of KLTH0D05566g [HSL1] + KLTH0F11242g [PRMT5] (phosphorylation)
  KLTH0D08734g [MSN2_4] --- KLTH0B04026g [MCM1]
  KLTH0D08734g [MSN2_4] => KLTH0E11550g [katE]/KLTH0F12210g [katE]
  KLTH0H03498g [HOT1] => KLTH0F06622g [GPD1]
  KLTH0G19228g [SIC1] -| the complex of KLTH0E11924g [CDC28] + KLTH0E05170g [CLB5_6]
  KLTH0B06732g [SKO1] -> the complex of KLTH0F10428g [SSN6] + KLTH0A07282g [TUP1]
  KLTH0B06732g [SKO1] -| KLTH0B06182g [GRE2] group (KLTH0B06182g [GRE2], KLTH0B06402g [GRE2], KLTH0E09680g [GRE2], KLTH0F04026g [GRE2]) (expression)
  the complex of KLTH0F10428g [SSN6] + KLTH0A07282g [TUP1] -| KLTH0B06182g [GRE2] group (expression)
  the complex of KLTH0D05566g [HSL1] + KLTH0F11242g [PRMT5] -| KLTH0F03916g [SWE1]
  KLTH0F03916g [SWE1] -| the complex of KLTH0E11924g [CDC28] + KLTH0E05192g [CLB2] (phosphorylation)
  KLTH0E08844g [MSB2] -> KLTH0C06028g [SHO1] (indirect effect)
  KLTH0C06028g [SHO1] -> KLTH0F07920g [CDC42]
  KLTH0C06028g [SHO1] --- KLTH0E04334g [STE11]; KLTH0F01364g [STE50]; KLTH0F05918g [PBS2]
  KLTH0F11814g [OPY2] --- KLTH0F01364g [STE50]
  KLTH0E01100g [SLN1] -> KLTH0B08030g [YPD1] (phosphorylation)
  KLTH0B08030g [YPD1] -| KLTH0B02684g [SSK1] (phosphorylation)
  KLTH0B02684g [SSK1] -> KLTH0A06776g [SSK2] (phosphorylation)
  KLTH0A06776g [SSK2] -> KLTH0F05918g [PBS2] (phosphorylation)
  KLTH0G16676g [PTC1] -| KLTH0G12738g [P38] (dephosphorylation)
  KLTH0A04862g [PTP2_3]/KLTH0D09988g [PTP2_3] -| KLTH0G12738g [P38] (dephosphorylation)
  KLTH0G12386g [YPS1_2] -> KLTH0E08844g [MSB2]
  KLTH0E08844g [MSB2] -> KLTH0C06028g [SHO1]
  KLTH0E08844g [MSB2] --- KLTH0F07920g [CDC42]
  KLTH0C06028g [SHO1] -> KLTH0D01166g [CDC24]
  KLTH0F07920g [CDC42] -> KLTH0D06006g [PAK1]; KLTH0G14146g [YWHAE]
  KLTH0G14146g [YWHAE] -> KLTH0D06006g [PAK1]
  KLTH0E03586g [STE12] --- KLTH0E14344g [TEAD]
  KLTH0F01364g [STE50] -> KLTH0E04334g [STE11]
  KLTH0F11814g [OPY2] -> KLTH0F01364g [STE50]

Genes:
  KLTH0H04862g: KLTH0H04862p [K11234]
  KLTH0A03256g: alpha-factor pheromone receptor STE2 [K11213]
  KLTH0F04444g: KLTH0F04444p [K04627]
  KLTH0B06204g: serine/threonine protein kinase YCK2 [K02218; EC 2.7.11.1]
  KLTH0E06908g: NEDD4 family E3 ubiquitin-protein ligase [K10591; EC 2.3.2.26]
  KLTH0C01122g: guanine nucleotide-binding protein subunit alpha [K19860]
  KLTH0D10186g: G protein subunit beta [K04536]
  KLTH0F07678g: KLTH0F07678p [K07973]
  KLTH0F18436g: GTPase-activating protein SST2 [K19838]
  KLTH0D01166g: Rho family guanine nucleotide exchange factor CDC24 [K11236]
  KLTH0F07920g: Rho family GTPase CDC42 [K04393]
  KLTH0F15598g: GTPase-activating protein RGA2 [K19839]
  KLTH0D09526g: GTPase-activating protein BEM3 [K19840]
  KLTH0E12518g: phosphatidylinositol-3-phosphate-binding protein BEM1 [K11237]
  KLTH0D06006g: mitogen-activated protein kinase kinase kinase kinase STE20 [K04409; EC 2.7.11.1]
  KLTH0A01320g: serine/threonine protein kinase CLA4 [K19833; EC 2.7.11.1]
  KLTH0F02376g: formin BNI1 [K11238]
  KLTH0E04334g: mitogen-activated protein kinase kinase kinase STE11 [K11228; EC 2.7.11.25]
  KLTH0F01364g: KLTH0F01364p [K19841]
  KLTH0G14080g: KLTH0G14080p [K11239]
  KLTH0H01584g: mitogen-activated protein kinase kinase STE7 [K11226; EC 2.7.12.2]
  KLTH0G17512g: mitogen-activated serine/threonine-protein kinase KSS1 [K04371; EC 2.7.11.24]
  KLTH0H08316g: mitogen-activated serine/threonine-protein kinase FUS3 [K04371; EC 2.7.11.24]
  KLTH0A04862g: tyrosine protein phosphatase PTP3 [K19806; EC 3.1.3.48]
  KLTH0D09988g: tyrosine protein phosphatase PTP2 [K19806; EC 3.1.3.48]
  KLTH0G09702g: mitogen-activated protein kinase tyrosine protein phosphatase SDP1 [K11240; EC 3.1.3.48]
  KLTH0E03586g: homeodomain family transcription factor STE12 [K11215]
  KLTH0E11594g: KLTH0E11594p [K11241]
  KLTH0B04026g: KLTH0B04026p [K12412]
  KLTH0F01540g: KLTH0F01540p [K11243]
  KLTH0F05082g: cyclin-dependent protein serine/threonine kinase inhibiting protein FAR1 [K06652]
  KLTH0A05632g: cyclin CLN1 [K06650]
  KLTH0E11924g: cyclin-dependent serine/threonine-protein kinase CDC28 [K04563; EC 2.7.11.22]
  KLTH0C09196g: KLTH0C09196p [K11244]
  KLTH0F12518g: KLTH0F12518p [K11244]
  KLTH0G17226g: KLTH0G17226p [K11245]
  KLTH0D13574g: Rho family guanine nucleotide exchange factor ROM2 [K19842]
  KLTH0D15752g: Rho family guanine nucleotide exchange factor TUS1 [K19843]
  KLTH0D03608g: 1-phosphatidylinositol 4-kinase STT4 [K00888; EC 2.7.1.67]
  KLTH0F08008g: 1-phosphatidylinositol-4-phosphate 5-kinase [K00889; EC 2.7.1.68]
  KLTH0F18590g: KLTH0F18590p [K04513]
  KLTH0F18612g: KLTH0F18612p [K04513]
  KLTH0H07282g: GTPase-activating protein BEM2 [K19844]
  KLTH0F15092g: KLTH0F15092p [K19845]
  KLTH0E00704g: formin BNR1 [K17971]
  KLTH0C05478g: protein kinase C [K02677; EC 2.7.11.13]
  KLTH0C09548g: serine/threonine protein kinase PKH1 [K06276; EC 2.7.11.1]
  KLTH0G05214g: protein kinase PKH3 [K06276; EC 2.7.11.1]
  KLTH0D03454g: mitogen-activated protein kinase kinase kinase BCK1 [K11229; EC 2.7.11.25]
  KLTH0D10670g: mitogen-activated protein kinase kinase MKK1 [K08294; EC 2.7.12.2]
  KLTH0H08602g: KLTH0H08602p [K19846]
  KLTH0G06974g: mitogen-activated serine/threonine-protein kinase SLT2 [K04464; EC 2.7.11.24]
  KLTH0E13156g: KLTH0E13156p [K09265]
  KLTH0B09856g: KLTH0B09856p [K00706; EC 2.4.1.34]
  KLTH0G17754g: 1,3-beta-D-glucan synthase [K00706; EC 2.4.1.34]
  KLTH0H10934g: KLTH0H10934p [K15174]
  KLTH0C06270g: SBF complex DNA-binding subunit SWI4 [K06649]
  KLTH0F01826g: transcriptional regulator SWI6 [K06648]
  KLTH0D08690g: KLTH0D08690p [K02555; EC 3.1.3.48]
  KLTH0E05192g: KLTH0E05192p [K23469]
  KLTH0G03696g: KLTH0G03696p [K19848]
  KLTH0E08844g: KLTH0E08844p [K19849]
  KLTH0C06028g: osmosensor SHO1 [K11246]
  KLTH0F11814g: KLTH0F11814p [K19850]
  KLTH0E01100g: histidine kinase [K11231; EC 2.7.13.3]
  KLTH0B08030g: KLTH0B08030p [K11232]
  KLTH0B02684g: mitogen-activated protein kinase kinase kinase SSK1 [K11233]
  KLTH0A06776g: mitogen-activated protein kinase kinase kinase SSK2 [K11230; EC 2.7.11.25]
  KLTH0F05918g: mitogen-activated protein kinase kinase PBS2 [K11227; EC 2.7.12.2]
  KLTH0G12738g: mitogen-activated protein kinase HOG1 [K04441; EC 2.7.11.24]
  KLTH0G16676g: type 2C protein phosphatase PTC1 [K19704; EC 3.1.3.16]
  KLTH0H03498g: KLTH0H03498p [K19815]
  KLTH0F06622g: KLTH0F06622p [K00006; EC 1.1.1.8]
  KLTH0D08734g: KLTH0D08734p [K09468]
  KLTH0E11550g: catalase A [K03781; EC 1.11.1.6]
  KLTH0F12210g: catalase T [K03781; EC 1.11.1.6]
  KLTH0B06732g: KLTH0B06732p [K09051]
  KLTH0F10428g: transcription regulator CYC8 [K06665]
  KLTH0A07282g: chromatin-silencing transcriptional regulator TUP1 [K06666]
  KLTH0B06182g: KLTH0B06182p [K17741; EC 1.1.1.283]
  KLTH0B06402g: KLTH0B06402p [K17741; EC 1.1.1.283]
  KLTH0E09680g: KLTH0E09680p [K17741; EC 1.1.1.283]
  KLTH0F04026g: KLTH0F04026p [K17741; EC 1.1.1.283]
  KLTH0G19228g: cyclin-dependent protein serine/threonine kinase inhibiting protein SIC1 [K03085]
  KLTH0E05170g: KLTH0E05170p [K06651]
  KLTH0D05566g: protein kinase HSL1 [K02515; EC 2.7.11.-]
  KLTH0F11242g: protein arginine N-methyltransferase [K02516; EC 2.1.1.320]
  KLTH0F03916g: tyrosine protein kinase SWE1 [K03114; EC 2.7.11.1]
  KLTH0G12386g: KLTH0G12386p [K06009; EC 3.4.23.41]
  KLTH0G14146g: KLTH0G14146p [K06630]
  KLTH0E14344g: KLTH0E14344p [K09448]

This pathway is MAPK signaling pathway - yeast - Lachancea thermotolerans.
KEGG pathway lth04011
Class: Environmental Information Processing > Signal transduction

The S. cerevisiae genome encodes multiple MAP kinase orthologs. One (Fus3) mediates cellular response to peptide pheromones. Another (Kss1) permits adjustment to nutrient limiting conditions. A third (Hog1) is necessary for survival under hyperosmotic conditions. A fourth (Slt2/Mpk1) is required for repair of injuries to the cell wall. As in mammalian cells, these pathways consist of a conserved module in which three kinases phosphorylate each other in sequence. The MAPK is phosphorylated by the MAPK/ERK kinase (MAPKK/MEK), which is itself phosphorylated by a MEK kinase (MAPKKK/MEKK).
